# Arhgef26
Organism: Mus musculus (translated from human by orthology)
Evidence: text mining, prediction, high-throughput screens or automatic expansion of pathway diagrams; not curated as such by hand
Identifier: D3YYY8

Text-mined or predicted regulation:
Transcription factors without a cited paper, each regulates transcription of Arhgef26: Cebpa, Ctcf, Egr1, Esr1, Foxa1, Gata2, Gata3, Hnf4a, Tal1, Tfap2c [PAZAR, DoRothEA confidence D]; Sox2 [ARACNe-GTEx, PAZAR, DoRothEA confidence D]